L-homocysteine biosynthesis in Rotaria sordida

Class: Amino-acid biosynthesis. Proteins placed by automatic annotation (unreviewed entries).

Sub-pathway: L-homocysteine from S-adenosyl-L-homocysteine
Step 1 of 1: adenosylhomocysteinase (EC 3.13.2.1). Genes: JXQ802_LOCUS19332 (A0A814CK39), JXQ802_LOCUS12742 (A0A814EQ28), JXQ802_LOCUS12975 (A0A814EWK9), JXQ802_LOCUS33770 (A0A814J4X2), JXQ802_LOCUS29224 (A0A814NW04), JXQ802_LOCUS33319 (A0A814S6Z3), JXQ802_LOCUS40410 (A0A814XUN3), JXQ802_LOCUS33637 (A0A819UFZ8)
  S-adenosyl-L-homocysteine + H2O = L-homocysteine + adenosine [RHEA:21708]
